Molybdopterin biosynthesis in Alteromonas profundi

Class: Cofactor biosynthesis. Proteins placed by automatic annotation (unreviewed entries).

Member: molybdopterin synthase (EC 2.8.1.12). Genes: GTH32_05585 (A0A7X5LJV6)
  2 [molybdopterin-synthase sulfur-carrier protein]-C-terminal-Gly-aminoethanethioate + cyclic pyranopterin phosphate + H2O = molybdopterin + 2 [molybdopterin-synthase sulfur-carrier protein]-C-terminal Gly-Gly + 2 H(+) [RHEA:26333]
Member: molybdopterin molybdotransferase (EC 2.10.1.1). Genes: GTH32_17120 (A0A7X5LP03)
  adenylyl-molybdopterin + molybdate = Mo-molybdopterin + AMP + H(+) [RHEA:35047]
Member: GTP 3',8-cyclase (EC 4.1.99.22). Genes: moaA (GTH32_07020, A0A7X5LKE7)
  GTP + AH2 + S-adenosyl-L-methionine = (8S)-3',8-cyclo-7,8-dihydroguanosine 5'-triphosphate + 5'-deoxyadenosine + L-methionine + A + H(+) [RHEA:49576]
Member: cyclic pyranopterin monophosphate synthase (EC 4.6.1.17). Genes: moaC (GTH32_05575, A0A7X5LJT2)
  (8S)-3',8-cyclo-7,8-dihydroguanosine 5'-triphosphate = cyclic pyranopterin phosphate + diphosphate [RHEA:49580]
Other members. Genes: moaB (GTH32_05570, A0A7X5LJS5)
